# Ribosome - Microbacterium galbinum
KEGG pathway mgab03010
Organism: Microbacterium galbinum (Prokaryotes > Bacteria > Actinomycetota > Microbacterium)
Projected from a reference pathway through KEGG orthologs, so not all of it need apply to this organism.
Only part of this genome's gene assignments is listed here.
Class: Genetic Information Processing > Translation

Genes:
* rplA (KV396_02525): large subunit ribosomal protein L1 [K02863]
* rplJ (KV396_02455): large subunit ribosomal protein L10 [K02864]
* rplK (KV396_02530): large subunit ribosomal protein L11 [K02867]
* rplN (KV396_02800): large subunit ribosomal protein L14 [K02874]
* rplO (KV396_02760): large subunit ribosomal protein L15 [K02876]
* rplP (KV396_02815): large subunit ribosomal protein L16 [K02878]
* rplQ (KV396_02710): large subunit ribosomal protein L17 [K02879]
* rplR (KV396_02775): large subunit ribosomal protein L18 [K02881]
* rplT (KV396_00765): large subunit ribosomal protein L20 [K02887]
* rplU (KV396_16275): large subunit ribosomal protein L21 [K02888]
* rplV (KV396_02825): large subunit ribosomal protein L22 [K02890]
* rplW (KV396_02840): large subunit ribosomal protein L23 [K02892]
* rplX (KV396_02795): large subunit ribosomal protein L24 [K02895]
* rpmA (KV396_16270): large subunit ribosomal protein L27 [K02899]
* rpmB (KV396_05640): large subunit ribosomal protein L28 [K02902]
* rpmC (KV396_02810): large subunit ribosomal protein L29 [K02904]
* rplC (KV396_02850): large subunit ribosomal protein L3 [K02906]
* rpmD (KV396_02765): large subunit ribosomal protein L30 [K02907]
* rpmF (KV396_13725): large subunit ribosomal protein L32 [K02911]
* rpmG (KV396_05635): large subunit ribosomal protein L33 [K02913]
* rpmH (KV396_06520): large subunit ribosomal protein L34 [K02914]
* rpmI (KV396_00770): large subunit ribosomal protein L35 [K02916]
* rpmJ (KV396_02730): large subunit ribosomal protein L36 [K02919]
* rplE (KV396_02790): large subunit ribosomal protein L5 [K02931]
* rplL (KV396_02450): large subunit ribosomal protein L7/L12 [K02935]
* rplI (KV396_06315): large subunit ribosomal protein L9 [K02939]
* rpsA (KV396_16520): small subunit ribosomal protein S1 [K02945]
* rpsK (KV396_02720): small subunit ribosomal protein S11 [K02948]
* rpsL (KV396_02885): small subunit ribosomal protein S12 [K02950]
* rpsM (KV396_02725): small subunit ribosomal protein S13 [K02952]
* rpsN (KV396_05630): small subunit ribosomal protein S14 [K02954]
* rpsO (KV396_13140): small subunit ribosomal protein S15 [K02956]
* rpsP (KV396_13840): small subunit ribosomal protein S16 [K02959]
* rpsQ (KV396_02805): small subunit ribosomal protein S17 [K02961]
* rpsR (KV396_06320): small subunit ribosomal protein S18 [K02963]
* rpsS (KV396_02830): small subunit ribosomal protein S19 [K02965]
* rpsB (KV396_13920): small subunit ribosomal protein S2 [K02967]
* rpsC (KV396_02820): small subunit ribosomal protein S3 [K02982]
* rpsD (KV396_14745): small subunit ribosomal protein S4 [K02986]
* rpsE (KV396_02770): small subunit ribosomal protein S5 [K02988]
* rpsF (KV396_06330): small subunit ribosomal protein S6 [K02990]
* rpsG (KV396_02880): small subunit ribosomal protein S7 [K02992]
* rpsH (KV396_02785): small subunit ribosomal protein S8 [K02994]
* rpsI (KV396_10690): small subunit ribosomal protein S9 [K02996]
